Organism: Durio zibethinus
Source: MapMan bin assignment (PLAZA 5.0)

Genes assigned to this bin (1):
- Duzib170G0653

MapMan bin: DNA damage response > nucleotide excision repair (NER) > global genome nucleotide excision repair (GG-NER) > UV-damaged DNA-binding protein (UV-DDB) heterodimer > component DDB2
Identifier: 14.6.1.3.2
Parent bin: DNA damage response > nucleotide excision repair (NER) > global genome nucleotide excision repair (GG-NER) > UV-damaged DNA-binding protein (UV-DDB) heterodimer
